L-threonine biosynthesis in Kribbella turkmenica

Class: Amino-acid biosynthesis. Proteins placed by automatic annotation (unreviewed entries).

Sub-pathway: L-threonine from L-aspartate
Step 1 of 5: aspartate kinase (EC 2.7.2.4). Genes: E1218_10130 (A0A4R4XAF6)
  L-aspartate + ATP = 4-phospho-L-aspartate + ADP [RHEA:23776]
Step 2 of 5: aspartate-semialdehyde dehydrogenase (EC 1.2.1.11). Genes: asd (E1218_10135, A0A4R4XAD4), asd (E1218_07760, A0A4R4XCE3)
  L-aspartate 4-semialdehyde + phosphate + NADP(+) = 4-phospho-L-aspartate + NADPH + H(+) [RHEA:24284]
Step 3 of 5: homoserine dehydrogenase (EC 1.1.1.3). Genes: E1218_28360 (A0A4R4WL97)
  L-homoserine + NAD(+) = L-aspartate 4-semialdehyde + NADH + H(+) [RHEA:15757]
  L-homoserine + NADP(+) = L-aspartate 4-semialdehyde + NADPH + H(+) [RHEA:15761]
Step 4 of 5: homoserine kinase (EC 2.7.1.39). Genes: thrB (E1218_28350, A0A4R4WFY2)
  L-homoserine + ATP = O-phospho-L-homoserine + ADP + H(+) [RHEA:13985]
Step 5 of 5: threonine synthase (EC 4.2.3.1). Genes: E1218_28355 (A0A4R4WEE3)
  O-phospho-L-homoserine + H2O = L-threonine + phosphate [RHEA:10840]
